Organism: [Actinomadura] parvosata subsp. kistnae. Proteins placed by automatic annotation (unreviewed entries).

Sub-pathway: 1-deoxy-D-xylulose 5-phosphate from D-glyceraldehyde 3-phosphate and pyruvate
Step 1 of 1: 1-deoxy-D-xylulose-5-phosphate synthase (EC 2.2.1.7). Genes: dxs (BKM31_01025, A0A1U9ZQQ6), dxs (BKM31_47450, A0A1V0ACZ2)
  D-glyceraldehyde 3-phosphate + pyruvate + H(+) = 1-deoxy-D-xylulose 5-phosphate + CO2 [RHEA:12605]

Pathway: 1-deoxy-D-xylulose 5-phosphate biosynthesis (metabolic intermediate biosynthesis) in [Actinomadura] parvosata subsp. kistnae.
